tRNA modification in Pectinatus frisingensis MB139

Genome GCF_014076555.1 (Negativicutes); 37 of 67 orthologous groups present.

- DusA, tRNA-dihydrouridine synthase (COG0042; EC 1.3.1.91): F8M42_RS06450 (WP_182188512.1, 325 aa)
  (1) 5,6-dihydrouridine(20) in tRNA + NADP(+) = uridine(20) in tRNA + NADPH + H(+). (2) 5,6-dihydrouridine(20) in tRNA + NAD(+) = uridine(20) in tRNA + NADH + H(+)
- MiaA, tRNA A37 N6-isopentenylltransferase MiaA (COG0324; EC 2.5.1.75): F8M42_RS06375 (WP_182188499.1, 317 aa)
  adenosine(37) in tRNA + dimethylallyl diphosphate = N(6)-dimethylallyladenosine(37) in tRNA + diphosphate
- MiaB, tRNA A37 methylthiotransferase MiaB (COG0621; EC 2.8.4.3): F8M42_RS05175 (WP_182188279.1, 442 aa), F8M42_RS07340 (WP_229711293.1, 442 aa), F8M42_RS08250 (WP_182185887.1, 432 aa)
  N(6)-dimethylallyladenosine(37) in tRNA + (sulfur carrier)-SH + AH2 + 2 S-adenosyl-L-methionine = 2-methylsulfanyl-N(6)-dimethylallyladenosine(37) in tRNA + (sulfur carrier)-H + 5'-deoxyadenosine + L-methionine + A + S-adenosyl-L-homocysteine + 2 H(+)
- TsaB, tRNA A37 threonylcarbamoyladenosine modification protein TsaB (COG1214): F8M42_RS01400 (WP_182187638.1, 235 aa)
- TsaC, tRNA A37 threonylcarbamoyladenosine synthetase subunit TsaC/SUA5/YrdC (COG0009; EC 2.7.7.87): F8M42_RS11755 (WP_182186841.1, 345 aa)
  L-threonine + hydrogencarbonate + ATP = L-threonylcarbamoyladenylate + diphosphate + H2O
- TsaD, tRNA A37 threonylcarbamoyltransferase TsaD (COG0533; EC 2.3.1.234): F8M42_RS04395 (WP_229711458.1, 338 aa)
  L-threonylcarbamoyladenylate + adenosine(37) in tRNA = N(6)-L-threonylcarbamoyladenosine(37) in tRNA + AMP + H(+)
- TsaE, tRNA A37 threonylcarbamoyladenosine biosynthesis protein TsaE (COG0802): F8M42_RS01395 (WP_182187637.1, 161 aa)
- TcdA, tRNA A37 threonylcarbamoyladenosine dehydratase (COG1179): F8M42_RS07780 (WP_182185761.1, 253 aa)
- TrmB, tRNA G46 N7-methylase TrmB (COG0220; EC 2.1.1.33): F8M42_RS09700 (WP_182186323.1, 217 aa)
  guanosine(46) in tRNA + S-adenosyl-L-methionine = N(7)-methylguanosine(46) in tRNA + S-adenosyl-L-homocysteine
- TrmD, tRNA G37 N-methylase TrmD (COG0336; EC 2.1.1.228): F8M42_RS10235 (WP_182186469.1, 249 aa)
  guanosine(37) in tRNA + S-adenosyl-L-methionine = N(1)-methylguanosine(37) in tRNA + S-adenosyl-L-homocysteine + H(+)
- MnmA, tRNA U34 2-thiouridine synthase MnmA/TrmU, contains the PP-loop ATPase domain (COG0482; EC 2.8.1.13): F8M42_RS02590 (WP_182188599.1, 362 aa)
  S-sulfanyl-L-cysteinyl-[protein] + uridine(34) in tRNA + AH2 + ATP = 2-thiouridine(34) in tRNA + L-cysteinyl-[protein] + A + AMP + diphosphate + H(+)
- MnmE, tRNA U34 5-carboxymethylaminomethyl modifying GTPase MnmE/TrmE (COG0486): F8M42_RS13520 (WP_229711366.1, 464 aa)
- MnmG, tRNA U34 5-carboxymethylaminomethyl modifying enzyme MnmG/GidA (COG0445): F8M42_RS13515 (WP_182187395.1, 624 aa)
- PcnB, tRNA nucleotidyltransferase/poly(A) polymerase (COG0617; EC 2.7.7.72): F8M42_RS09860 (WP_182186371.1, 412 aa)
  a tRNA precursor + 2 CTP + ATP = a tRNA with a 3' CCA end + 3 diphosphate
- QueA, S-adenosylmethionine:tRNA-ribosyltransferase-isomerase (queuine synthetase) (COG0809; EC 2.4.99.17): F8M42_RS01420 (WP_182187642.1, 340 aa)
  7-aminomethyl-7-carbaguanosine(34) in tRNA + S-adenosyl-L-methionine = epoxyqueuosine(34) in tRNA + adenine + L-methionine + 2 H(+)
- QueC, 7-cyano-7-deazaguanine synthase (queuosine biosynthesis) (COG0603; EC 6.3.4.20): F8M42_RS07845 (WP_182188681.1, 228 aa)
  7-carboxy-7-carbaguanine + NH4(+) + 2 ATP = 7-cyano-7-carbaguanine + 2 AMP + 2 diphosphate + 2 H(+)
- QueD, 6-pyruvoyl-tetrahydropterin synthase (COG0720; EC 4.1.2.50): F8M42_RS04765 (WP_182188205.1, 127 aa)
  7,8-dihydroneopterin 3'-triphosphate + H2O = 6-carboxy-5,6,7,8-tetrahydropterin + triphosphate + acetaldehyde + 2 H(+)
- QueE, 7-carboxy-7-deazaguanine synthase NrdG/QueE (COG0602; EC:4.3.99.3): F8M42_RS04770 (WP_182188206.1, 235 aa), F8M42_RS12795 (WP_229711358.1, 170 aa)
  6-carboxy-5,6,7,8-tetrahydropterin + H(+) = 7-carboxy-7-carbaguanine + NH4(+)
- QueFC, NADPH-dependent 7-cyano-7-deazaguanine reductase QueF, C-terminal domain (COG0780; EC 1.7.1.13): F8M42_RS11715 (WP_182186834.1, 164 aa)
  7-aminomethyl-7-carbaguanine + 2 NADP(+) = 7-cyano-7-carbaguanine + 2 NADPH + 3 H(+)
- SpoU, tRNA G18 (ribose-2'-O)-methylase SpoU (COG0566; EC 2.1.1.34): F8M42_RS03295 (WP_182187955.1, 267 aa), F8M42_RS09610 (WP_229711325.1, 304 aa), F8M42_RS09810 (WP_182186361.1, 271 aa)
  guanosine(18) in tRNA + S-adenosyl-L-methionine = 2'-O-methylguanosine(18) in tRNA + S-adenosyl-L-homocysteine + H(+)
- TadA, tRNA(Arg) A34 adenosine deaminase TadA (COG0590; EC 3.5.4.33): F8M42_RS11955 (WP_229711348.1, 157 aa)
  adenosine(34) in tRNA + H2O + H(+) = inosine(34) in tRNA + NH4(+)
- RluF, tRNA(Tyr)-35 pseudouridylate synthase RluF (COG1187): F8M42_RS06320 (WP_182188490.1, 242 aa)
- Tgt, Queuine/archaeosine tRNA-ribosyltransferase (COG0343; EC 2.4.2.29): F8M42_RS09940 (WP_182186388.1, 371 aa)
  7-aminomethyl-7-carbaguanine + guanosine(34) in tRNA = 7-aminomethyl-7-carbaguanosine(34) in tRNA + guanine
- TilS, tRNA(Ile)-lysidine synthase TilS/MesJ or tRNA-C32 2-thiocytidine synthase TtcA (COG0037; EC 6.3.4.19;EC 2.8.1.-): F8M42_RS06070 (WP_182188441.1, 258 aa), F8M42_RS07720 (WP_182185739.1, 455 aa)
  cytidine(34) in tRNA(Ile2) + L-lysine + ATP = lysidine(34) in tRNA(Ile2) + AMP + diphosphate + H(+)
- TmcAL, tRNA(Met) C34-N4-acetylcytidine synthase TmcAL (COG1323; EC 6.3.4.-): F8M42_RS05795 (WP_182188393.1, 412 aa)
- Trm4, tRNA-C34 or C48 C5-methylase Trm4/Trm9 (COG0144; EC:2.1.1.229;EC 2.1.1.-): F8M42_RS05320 (WP_182188307.1, 444 aa)
  5-(carboxymethyl)uridine(34) in tRNA + S-adenosyl-L-methionine = 5-(2-methoxy-2-oxoethyl)uridine(34) in tRNA + S-adenosyl-L-homocysteine
- TrmA, tRNA/tmRNA/rRNA uracil-C5-methylase, TrmA/RlmC/RlmD family (COG2265; EC 2.1.1.35;EC 2.1.1.189;EC 2.1.1.190): F8M42_RS10605 (WP_182186586.1, 460 aa)
  uridine(54) in tRNA + S-adenosyl-L-methionine = 5-methyluridine(54) in tRNA + S-adenosyl-L-homocysteine + H(+); uridine(747) in 23S rRNA + S-adenosyl-L-methionine = 5-methyluridine(747) in 23S rRNA + S-adenosyl-L-homocysteine + H(+); uridine(1939) in 23S rRNA + S-adenosyl-L-methionine = 5-methyluridine(1939) in 23S rRNA + S-adenosyl-L-homocysteine + H(+)
- TrmFO, Folate-dependent tRNA-U54 methylase TrmFO/GidA (COG1206; EC 2.1.1.74): F8M42_RS06115 (WP_182188450.1, 446 aa), F8M42_RS07585 (WP_229711299.1, 468 aa)
  (1) uridine(54) in tRNA + (6R)-5,10-methylene-5,6,7,8-tetrahydrofolate + NADH + H(+) = 5-methyluridine(54) in tRNA + (6S)-5,6,7,8-tetrahydrofolate + NAD(+). (2) uridine(54) in tRNA + (6R)-5,10-methylene-5,6,7,8-tetrahydrofolate + NADPH + H(+) = 5-methyluridine(54) in tRNA + (6S)-5,6,7,8-tetrahydrofolate + NADP(+)
- Dcm, tRNA-C38 C5-methylase DNMT2/TRDMT1 (COG0270; EC 2.1.1.204): F8M42_RS06925 (WP_182185503.1, 374 aa), F8M42_RS10935 (WP_182186693.1, 366 aa)
  cytidine(38) in tRNA + S-adenosyl-L-methionine = 5-methylcytidine(38) in tRNA + S-adenosyl-L-homocysteine + H(+)
- TapT, tRNA-U47 aminocarboxypropyltransferase TapT (COG1187; EC:2.5.1.25): F8M42_RS06320 (WP_182188490.1, 242 aa)
  a uridine in tRNA + S-adenosyl-L-methionine = a 3-[(3S)-3-amino-3-carboxypropyl]uridine in tRNA + S-methyl-5'-thioadenosine + H(+)
- TrmK, tRNA-A22 N1-methylase (COG2384; EC 2.1.1.217): F8M42_RS11995 (WP_182186898.1, 245 aa)
  adenosine(22) in tRNA + S-adenosyl-L-methionine = N(1)-methyladenosine(22) in tRNA + S-adenosyl-L-homocysteine + H(+)
- TrmL, tRNA(Leu) C34 or U34 (ribose-2'-O)-methylase TrmL, contains SPOUT domain (COG0219; EC 2.1.1.207): F8M42_RS11245 (WP_182186748.1, 161 aa)
  (1) cytidine(34) in tRNA + S-adenosyl-L-methionine = 2'-O-methylcytidine(34) in tRNA + S-adenosyl-L-homocysteine + H(+). (2) 5-carboxymethylaminomethyluridine(34) in tRNA(Leu) + S-adenosyl-L-methionine = 5-carboxymethylaminomethyl-2'-O-methyluridine(34) in tRNA(Leu) + S-adenosyl-L-homocysteine + H(+)
- TrmN6, tRNA1(Val) A37 N6-methylase TrmN6 (COG4123; EC 2.1.1.223): F8M42_RS02365 (WP_182187809.1, 247 aa), F8M42_RS02995 (WP_182187900.1, 185 aa)
  adenosine(37) in tRNA1(Val) + S-adenosyl-L-methionine = N(6)-methyladenosine(37) in tRNA1(Val) + S-adenosyl-L-homocysteine + H(+)
- TrmO, tRNA (Thr-GGU) A37 N6-methylase (COG1720; EC 2.1.1.-): F8M42_RS06405 (WP_229711496.1, 129 aa)
- TrmR, tRNA 5-hydroxyU34 O-methylase TrmR/YrrM (COG4122; EC 2.1.1.-): F8M42_RS05565 (WP_229711484.1, 207 aa)
- TruA, tRNA-U38,U39,U40 pseudouridine synthase TruA (COG0101; EC 5.4.99.12): F8M42_RS01880 (WP_182188588.1, 257 aa)
  uridine(38/39/40) in tRNA = pseudouridine(38/39/40) in tRNA
- TruB, tRNA-U55 pseudouridine synthase TruB (COG0130; EC 5.4.99.25): F8M42_RS09565 (WP_182186280.1, 289 aa)
  uridine(55) in tRNA = pseudouridine(55) in tRNA
Not found in this genome: MiaE (COG4445), Bud32 (COG3642), Pcc1 (COG2892), Trm11 (COG1041), MnmC (COG4121), QueG (COG1600), CCA1 (COG1746), Cgi121 (COG1617), Gcd14 (COG2519), Pus10 (COG1258), SEN2 (COG1676), SelU (COG2603), Tan1 (COG1818), Thg1 (COG4021), TiaS (COG1571), TmcA (COG1444), Trl1 (COG5324), Trm5 (COG2520), Trm7 (COG0293), TrmJ (COG0565), CmoB (COG0500), CmoM (COG2227), TrmY (COG1901), Trm1 (COG1867), Trm10 (COG2419), Trm14 (COG0116), TruD (COG0585), Tyw1 (COG0731), Tyw3 (COG1590),  (COG2117)
